LPS core biosynthesis in Pelagimonas varians

Class: Bacterial outer membrane biogenesis. Proteins placed by automatic annotation (unreviewed entries).

Member: lipid IVA 3-deoxy-D-manno-octulosonic acid transferase (EC 2.4.99.12). Genes: waaA_1 (PEV8663_01091, A0A238K3M9), waaA_2 (PEV8663_04278, A0A238L5J0)
  lipid IVA (E. coli) + CMP-3-deoxy-beta-D-manno-octulosonate = alpha-Kdo-(2->6)-lipid IVA (E. coli) + CMP + H(+) [RHEA:28066]
